One subsystem of EMBL GEMs Nodularia spumigena CCY9414, a genome-scale metabolic model of Nodularia spumigena CCY9414: 117 reactions and 107 genes.
The model file names no subsystems; reactions are grouped by the subsystem or pathway that their identifiers have in BiGG, VMH, KEGG or MetaCyc, so a group may be only a fragment of its pathway.

- Chorismate + L-Glutamine -> 4-amino-4-deoxychorismate + L-Glutamate in the cytosol. 4-amino-4-deoxychorismate synthase (EC 2.6.1.85), encoded by WP_006194809.1 and WP_006196711.1.
- 4-amino-4-deoxychorismate -> 4-Aminobenzoate + H+ + Pyruvate in the cytosol. 4-aminobenzoate synthase (EC 4.1.3.38), encoded by WP_006198087.1.
- Glyceraldehyde 3-phosphate + H+ + Pyruvate -> CO2 + 1-deoxy-D-xylulose 5-phosphate in the cytosol. 1-deoxy-D-xylulose 5-phosphate synthase (EC 2.2.1.7), encoded by WP_006195632.1.
- 1-deoxy-D-xylulose 5-phosphate + H+ + NADPH -> 2-C-methyl-D-erythritol 4-phosphate + NADP+ in the cytosol. 1-deoxy-D-xylulose reductoisomerase (EC 1.1.1.267), encoded by WP_042202174.1.
- 2-C-methyl-D-erythritol 4-phosphate + CTP + H+ -> 4-(cytidine 5'-diphospho)-2-C-methyl-D-erythritol + Diphosphate in the cytosol. 2-C-methyl-D-erythritol 4-phosphate cytidylyltransferase (EC 2.7.7.60), encoded by WP_071839288.1.
- 4-(cytidine 5'-diphospho)-2-C-methyl-D-erythritol + ATP -> 2-phospho-4-(cytidine 5'-diphospho)-2-C-methyl-D-erythritol + ADP + H+ in the cytosol. 4-(cytidine 5'-diphospho)-2-C-methyl-D-erythritol kinase (EC 2.7.1.148), encoded by WP_006196947.1.
- 2-phospho-4-(cytidine 5'-diphospho)-2-C-methyl-D-erythritol -> 2-C-methyl-D-erythritol 2,4-cyclodiphosphate + CMP in the cytosol. 2-C-methyl-D-erythritol 2,4-cyclodiphosphate synthase (EC 4.6.1.12), encoded by WP_042202846.1.
- 1-deoxy-D-xylulose 5-phosphate + NAD+ + O-Phospho-4-hydroxy-L-threonine -> CO2 + H+ + 2 H2O + NADH + Pyridoxine 5'-phosphate + Phosphate in the cytosol. Pyridoxine 5'-phosphate synthase, encoded by WP_006199109.1.
- O2 + Pyridoxine 5'-phosphate -> Hydrogen peroxide + Pyridoxal 5'-phosphate in the cytosol. Pyridoxine 5'-phosphate oxidase (EC 1.4.3.5), encoded by WP_006198790.1 or WP_006198922.1.
- D-Alanine + Pyridoxal 5'-phosphate -> Pyridoxamine 5'-phosphate + Pyruvate in the cytosol. D-alanine transaminase, no gene assigned.
- H2O + Pyridoxamine 5'-phosphate -> Phosphate + Pyridoxamine in the cytosol. Hypothetical enyme (EC 3.1.3.74), no gene assigned.
- H2O + O2 + Pyridoxamine 5'-phosphate -> Hydrogen peroxide + Ammonium + Pyridoxal 5'-phosphate in the cytosol. Pyridoxamine 5'-phosphate oxidase (EC 1.4.3.5), encoded by WP_006198790.1 or WP_006198922.1.
- H2O + Pyridoxal 5'-phosphate -> Phosphate + Pyridoxal in the cytosol. Pyridoxal 5-phosphate phosphatase (EC 3.1.3.74), encoded by WP_006198057.1.
- ATP + Pyridoxal -> ADP + H+ + Pyridoxal 5'-phosphate in the cytosol. Pyridoxal kinase (EC 2.7.1.35), no gene assigned.
- H2O + Pyridoxine 5'-phosphate -> Phosphate + Pyridoxine in the cytosol. Pyridoxine 5-phosphate phosphatase (EC 3.1.3.74), encoded by WP_006198057.1.
- ATP + L-Cysteine + 1-deoxy-D-xylulose 5-phosphate + L-Tyrosine -> 4-Methyl-5-(2-phosphoethyl)-thiazole + L-Alanine + AMP + CO2 + H+ + H2O + Diphosphate + 4-Hydroxy-benzyl alcohol in the cytosol. Thiazole phosphate synthesis, encoded by WP_006196026.1 or WP_006198033.1.
- 2-Methyl-4-amino-5-hydroxymethylpyrimidine diphosphate + 4-Methyl-5-(2-phosphoethyl)-thiazole + H+ -> Diphosphate + Thiamin monophosphate in the cytosol. Thiamine-phosphate diphosphorylase (EC 2.5.1.3), encoded by WP_006196027.1 or WP_006197173.1.
- ATP + Thiamin monophosphate -> ADP + Thiamine diphosphate in the cytosol. Thiamine-phosphate kinase (EC 2.7.4.16), encoded by WP_006197154.1.
- 2-Oxoglutarate + H+ + Thiamine diphosphate -> CO2 + Succinate semialdehyde-thiamin diphosphate anion in the cytosol. 2-oxoglutarate decarboxylase (EC 4.1.1.71), encoded by WP_006195918.1.
- Isochorismate + Succinate semialdehyde-thiamin diphosphate anion -> 2-Succinyl-6-hydroxy-2,4-cyclohexadiene-1-carboxylate + Pyruvate + Thiamine diphosphate in the cytosol. 2-succinyl-6-hydroxy-2,4-cyclohexadiene 1-carboxylate synthase, encoded by WP_006195918.1.
- 2-Succinyl-6-hydroxy-2,4-cyclohexadiene-1-carboxylate -> H2O + O-Succinylbenzoate in the cytosol. O-succinylbenzoate-CoA synthase (EC 4.2.1.113), encoded by WP_006196063.1.
- ATP + CoA + O-Succinylbenzoate -> AMP + Diphosphate + O-Succinylbenzoyl-CoA in the cytosol. O-succinylbenzoate-CoA ligase (EC 6.2.1.26), encoded by WP_006194091.1 or WP_006196064.1.
- O-Succinylbenzoyl-CoA -> CoA + 1,4-Dihydroxy-2-naphthoate in the cytosol. Naphthoate synthase (EC 4.1.3.36), encoded by WP_006195911.1.
- 1,4-Dihydroxy-2-naphthoate + All-trans-Octaprenyl diphosphate -> 2-Demethylmenaquinone 8 + CO2 + H+ + Diphosphate in the cytosol. 1,4-dihydroxy-2-naphthoate octaprenyltransferase, no gene assigned.
- ATP + Dihydropteroate + L-Glutamate -> ADP + 7,8-Dihydrofolate + H+ + Phosphate in the cytosol. Dihydrofolate synthase (EC 6.3.2.17), encoded by WP_006195281.1.
- 7,8-Dihydrofolate + H+ + NADPH <-> NADP+ + 5,6,7,8-Tetrahydrofolate in the cytosol. Dihydrofolate reductase (EC 1.5.1.3), no gene assigned.
- ATP + L-Cysteine + L-Glutamate -> ADP + Gamma-L-Glutamyl-L-cysteine + H+ + Phosphate in the cytosol. Gamma-glutamylcysteine synthetase (EC 6.3.2.2), no gene assigned.
- ATP + Gamma-L-Glutamyl-L-cysteine + Glycine -> ADP + Reduced glutathione + H+ + Phosphate in the cytosol. Glutathione synthetase (EC 6.3.2.3), encoded by WP_006197391.1.
- Formaldehyde + Reduced glutathione <-> Hydroxymethylglutathione in the cytosol. Formaldehyde glutathione ligase (spontaneous) (EC 4.4.1.22), spontaneous (no gene).
- Hydroxymethylglutathione + NAD+ <-> S-Formylglutathione + H+ + NADH in the cytosol. Formaldehyde dehydrogenase (EC 1.1.1, 1.1.1.284), encoded by WP_006199249.1.
- S-Formylglutathione + H2O -> Formate + Reduced glutathione + H+ in the cytosol. S-Formylglutathione hydralase (EC 3.1.2.12), encoded by WP_006195069.1 or WP_006199250.1.
- Oxidized glutathione + H+ + NADPH <-> 2 Reduced glutathione + NADP+ in the cytosol. Glutathione oxidoreductase (EC 1.8.1.7), encoded by WP_006196074.1.
- ATP + L-Glutamate + TRNA (Glu) -> AMP + L-Glutamyl-tRNA(Glu) + Diphosphate in the cytosol. Glutamyl-tRNA synthetase (EC 6.1.1.24), encoded by WP_006199061.1.
- L-Glutamyl-tRNA(Glu) + H+ + NADPH -> L-Glutamate 1-semialdehyde + NADP+ + TRNA (Glu) in the cytosol. Glutamyl-tRNA reductase (EC 1.2.1.70), encoded by WP_006194726.1.
- L-Glutamate 1-semialdehyde <-> 5-Amino-4-oxopentanoate in the cytosol. Glutamate-1-semialdehyde aminotransferase (EC 5.4.3.8), encoded by WP_006194159.1 or WP_006198929.1.
- 2 5-Amino-4-oxopentanoate -> H+ + 2 H2O + Porphobilinogen in the cytosol. Porphobilinogen synthase (EC 4.2.1.24), encoded by WP_006197810.1.
- H2O + 4 Porphobilinogen -> Hydroxymethylbilane + 4 Ammonium in the cytosol. Hydroxymethylbilane synthase (EC 4.3.1.8), encoded by WP_006196561.1.
- Hydroxymethylbilane -> H2O + Uroporphyrinogen III in the cytosol. Uroporphyrinogen-III synthase (EC 4.2.1.75), encoded by WP_006195989.1.
- 2 S-Adenosyl-L-methionine + Uroporphyrinogen III -> 2 S-Adenosyl-L-homocysteine + Dihydrosirohydrochlorin + H+ in the cytosol. Uroporphyrinogen methyltransferase (EC 2.1.1.107), encoded by WP_006194123.1 or WP_006198216.1.
- Dihydrosirohydrochlorin + NAD+ -> H+ + NADH + Sirohydrochlorin in the cytosol. Sirohydrochlorin dehydrogenase (NAD) (EC 1.3.1.76), encoded by WP_006194123.1.
- Fe2+ + Sirohydrochlorin -> 3 H+ + Siroheme in the cytosol. Sirohydrochlorin ferrochelatase (EC 4.99.1.4), encoded by WP_006194123.1.
- Dihydrosirohydrochlorin + NAD+ -> H+ + NADH + Sirohydrochlorin 2 in the cytosol. SHCHD3, encoded by WP_006194123.1.
- 4 H+ + Uroporphyrinogen III -> 4 CO2 + Coproporphyrinogen III in the cytosol. Uroporphyrinogen decarboxylase (uroporphyrinogen III) (EC 4.1.1.37), encoded by WP_006199076.1.
- Coproporphyrinogen III + 2 H+ + O2 -> 2 CO2 + 2 H2O + Protoporphyrinogen IX in the cytosol. Coproporphyrinogen oxidase (O2 required) (EC 1.3.3.3), encoded by WP_006197610.1 or WP_006198584.1 or WP_017804229.1.
- 1.5 O2 + Protoporphyrinogen IX -> 3 H2O + Protoporphyrin in the cytosol. Protoporphyrinogen oxidase (aerobic) (EC 1.3.3.4), encoded by WP_006194874.1 or WP_017804135.1.
- Fe2+ + Protoporphyrin -> 2 H+ + Protoheme in the cytosol. Ferrochelatase (EC 4.99.1.1), encoded by WP_006196296.1.
- Farnesyl diphosphate + H2O + Protoheme -> Heme O + Diphosphate in the cytosol. Heme O synthase (EC 2.5.1.-), encoded by WP_006194284.1.
- 2 S-Adenosyl-L-methionine + Coproporphyrinogen III -> 2 CO2 + 2 5'-Deoxyadenosine + 2 L-Methionine + Protoporphyrinogen IX in the cytosol. Oxygen Independent coproporphyrinogen-III oxidase (EC 1.3.99.22), encoded by WP_006196544.1.
- 5'-Deoxyadenosine + H2O -> 5'-deoxyribose + Adenine in the cytosol. 5'-deoxyadenosine nuclosidase, no gene assigned.
- L-Glutamate + 2-Oxo-3-hydroxy-4-phosphobutanoate <-> 2-Oxoglutarate + O-Phospho-4-hydroxy-L-threonine in the cytosol. O-Phospho-4-hydroxy-L-threonine:2-oxoglutarate aminotransferase (EC 2.6.1.52), no gene assigned.
- 2-Demethylmenaquinol 8 + S-Adenosyl-L-methionine -> S-Adenosyl-L-homocysteine + H+ + Menaquinol 8 in the cytosol. S-adenosylmethione:2-demthylmenaquinole methyltransferase (menaquinone 8) (EC 2.1.1.163), encoded by WP_006194301.1.
- 5-Amino-6-(5'-phosphoribosylamino)uracil + H+ + NADPH -> 5-Amino-6-(5'-phosphoribitylamino)uracil + NADP+ in the cytosol. 5-amino-6-(5-phosphoribosylamino)uracil reductase (EC 1.1.1.193), encoded by WP_006194846.1.
- 5-Amino-6-(5'-phosphoribitylamino)uracil + H2O -> 4-(1-D-Ribitylamino)-5-aminouracil + Phosphate in the cytosol. Pyrimidine phosphatase (EC 3.1.3.-), no gene assigned.
- 4-(1-D-Ribitylamino)-5-aminouracil + 3,4-dihydroxy-2-butanone 4-phosphate -> 6,7-Dimethyl-8-(1-D-ribityl)lumazine + 2 H2O + Phosphate in the cytosol. Riboflavin synthase (EC 2.5.1.78), encoded by WP_006198369.1.
- 2 6,7-Dimethyl-8-(1-D-ribityl)lumazine -> 4-(1-D-Ribitylamino)-5-aminouracil + Riboflavin in the cytosol. Riboflavin synthase (EC 2.5.1.9), encoded by WP_006197734.1.
- ATP + Riboflavin -> ADP + FMN + H+ in the cytosol. Riboflavin kinase (EC 2.7.1.26), encoded by WP_006196811.1.
- ATP + FMN + H+ -> FAD + Diphosphate in the cytosol. FMN adenylyltransferase (EC 2.7.7.2), encoded by WP_006196811.1.
- L-Aspartate + H+ -> Beta-Alanine + CO2 in the cytosol. Aspartate 1-decarboxylase (EC 4.1.1.15), encoded by WP_006197974.1.
- Beta-Alanine + ATP + (R)-Pantoate -> AMP + H+ + (R)-Pantothenate + Diphosphate in the cytosol. Pantothenate synthase (EC 6.3.2.1), encoded by WP_006195977.1.
- ATP + (R)-Pantothenate -> D-4'-Phosphopantothenate + ADP + H+ in the cytosol. Pantothenate kinase (EC 2.7.1.33), encoded by WP_006198305.1.
- L-Aspartate + Ubiquinone-8 -> H+ + Iminoaspartate + Ubiquinol-8 in the cytosol. L-aspartate oxidase, encoded by WP_006195453.1.
- Dihydroxyacetone phosphate + Iminoaspartate -> 2 H2O + Phosphate + Quinolinate in the cytosol. Quinolinate synthase (EC 2.5.1.72), encoded by WP_006198874.1.
- 2 H+ + 5-Phospho-alpha-D-ribose 1-diphosphate + Quinolinate -> CO2 + Nicotinate D-ribonucleotide + Diphosphate in the cytosol. Nicotinate-nucleotide diphosphorylase (carboxylating) (EC 2.4.2.19), encoded by WP_017804231.1.
- L-Aspartate + Menaquinone 8 -> H+ + Iminoaspartate + Menaquinol 8 in the cytosol. L-aspartate oxidase, encoded by WP_006195453.1.
- L-Aspartate + Fumarate -> H+ + Iminoaspartate + Succinate in the cytosol. L-aspartate oxidase (EC 1.5.99), encoded by WP_006195453.1.
- L-Aspartate + O2 -> H+ + Hydrogen peroxide + Iminoaspartate in the cytosol. L-aspartate oxidase (EC 1.4.3.16), encoded by WP_006195453.1.
- L-Cysteine + Dethiobiotin -> L-Alanine + Biotin + 2 H+ in the cytosol. Biotin synthase (ala-L producing), encoded by WP_006198084.1.
- Dethiobiotin + 2 Sulfur <-> Biotin + Hydrogen sulfide in the cytosol. Biotin synthase (EC 2.8.1.6), no gene assigned.
- S-Adenosyl-L-methionine + Dethiobiotin + Sulfur -> Biotin + 5'-Deoxyadenosine + H+ + L-Methionine in the cytosol. Biotin synthase (EC 2.8.1.6), encoded by WP_006198084.1.
- Chorismate -> 4-Hydroxybenzoate + Pyruvate in the cytosol. Chorismate pyruvate lyase (EC 4.1.3.40), no gene assigned.
- 4-Hydroxybenzoate + All-trans-Octaprenyl diphosphate -> 3-Octaprenyl-4-hydroxybenzoate + Diphosphate in the cytosol. Hydroxybenzoate octaprenyltransferase (EC 2.5.1.39), encoded by WP_006198142.1.
- 3-Octaprenyl-4-hydroxybenzoate + H+ -> 2-Octaprenylphenol + CO2 in the cytosol. Octaprenyl-hydroxybenzoate decarboxylase (EC 4.1.1.98), encoded by WP_006194419.1 or WP_042202854.1.
- 2-Octaprenylphenol + 0.5 O2 -> 2-Octaprenyl-6-hydroxyphenol in the cytosol. 2-Octaprenylphenol hydroxylase, encoded by WP_006198362.1.
- D-Ribulose 5-phosphate -> 3,4-dihydroxy-2-butanone 4-phosphate + Formate + H+ in the cytosol. 3,4-Dihydroxy-2-butanone-4-phosphate synthase (EC 4.1.99.12), encoded by WP_006195829.1.
- H+ + 1-hydroxy-2-methyl-2-(E)-butenyl 4-diphosphate + NADH -> Dimethylallyl diphosphate + H2O + NAD+ in the cytosol. 1-hydroxy-2-methyl-2-(E)-butenyl 4-diphosphate reductase (dmpp) (EC 1.17.1.2), encoded by WP_006194298.1.
- Dimethylallyl diphosphate + Isopentenyl diphosphate -> Geranyl diphosphate + Diphosphate in the cytosol. Dimethylallyltranstransferase (EC 2.5.1.1), encoded by WP_006194373.1 or WP_006194857.1.
- Geranyl diphosphate + Isopentenyl diphosphate -> Farnesyl diphosphate + Diphosphate in the cytosol. Geranyltranstransferase (EC 2.5.1.10), encoded by WP_006194857.1 or WP_006198231.1.
- Farnesyl diphosphate + 5 Isopentenyl diphosphate -> All-trans-Octaprenyl diphosphate + 5 Diphosphate in the cytosol. Octaprenyl pyrophosphate synthase (EC 2.5.1.90), encoded by WP_006194857.1.
- Isopentenyl diphosphate <-> Dimethylallyl diphosphate in the cytosol. Isopentenyl-diphosphate D-isomerase (EC 5.3.3.2), encoded by WP_006195101.1 or WP_006196695.1.
- D-Erythrose 4-phosphate + H2O + NAD+ <-> 4-Phospho-D-erythronate + 2 H+ + NADH in the cytosol. Erythrose 4-phosphate dehydrogenase (EC 1.2.1.72), encoded by WP_006198008.1.
- 4-Phospho-D-erythronate + NAD+ <-> H+ + NADH + 2-Oxo-3-hydroxy-4-phosphobutanoate in the cytosol. Erythronate 4-phosphate (4per) dehydrogenase (EC 1.1.1.290), no gene assigned.
- Reduced glutathione + H2O -> Cys-Gly + L-Glutamate in the periplasm. Glutathione hydralase (periplasmic) (EC 3.4.19, 3.4.19.13), encoded by WP_006198777.1.
- GTP + H2O -> 2-Amino-4-hydroxy-6-(erythro-1,2,3-trihydroxypropyl)dihydropteridine triphosphate + Formate + H+ in the cytosol. GTP cyclohydrolase I (EC 3.5.4.16), encoded by WP_006194200.1 or WP_006197309.1.
- 2-Amino-4-hydroxy-6-(erythro-1,2,3-trihydroxypropyl)dihydropteridine triphosphate + H2O -> Dihydroneopterin monophosphate + H+ + Diphosphate in the cytosol. Dihydroneopterin triphosphate pyrophosphatase (EC 3.6.1.67), encoded by WP_006194377.1 or WP_006195848.1 or WP_006196584.1.
- Dihydroneopterin monophosphate + H2O -> Dihydroneopterin + Phosphate in the cytosol. Dihydroneopterin monophosphate dephosphorylase (EC 3.6.1.-), encoded by WP_006195848.1 or WP_006197960.1.
- ATP + GTP -> AMP + Guanosine 3'-diphosphate 5'-triphosphate + H+ in the cytosol. GTP diphosphokinase (EC 2.7.6.5), encoded by WP_006195233.1 or WP_006197425.1.
- Guanosine 3'-diphosphate 5'-triphosphate + H2O -> GTP + Diphosphate in the cytosol. Guanosine 3'-diphosphate 5'-triphosphate 3'-diphosphatase (EC 3.1.7.2), no gene assigned.
- 4-Amino-5-hydroxymethyl-2-methylpyrimidine + ATP -> 4-Amino-2-methyl-5-phosphomethylpyrimidine + ADP + H+ in the cytosol. Hydroxymethylpyrimidine kinase (ATP) (EC 2.7.1.49), encoded by WP_006197173.1.
- 4-Amino-2-methyl-5-phosphomethylpyrimidine + ATP -> 2-Methyl-4-amino-5-hydroxymethylpyrimidine diphosphate + ADP in the cytosol. Phosphomethylpyrimidine kinase (EC 2.7.4.7), encoded by WP_006197173.1.
- Chorismate <-> Isochorismate in the cytosol. Isochorismate synthase (EC 5.4.4.2), encoded by WP_017804401.1.
- H2O + Isochorismate -> 2,3-Dihydro-2,3-dihydroxybenzoate + Pyruvate in the cytosol. Isochorismatase (EC 3.3.2.1), no gene assigned.
- 2,3-Dihydro-2,3-dihydroxybenzoate + NAD+ <-> 2,3-Dihydroxybenzoate + H+ + NADH in the cytosol. 2,3-dihydro-2,3-dihydroxybenzoate dehydrogenase (EC 1.3.1.28), encoded by WP_006194109.1.
- 2,3-Dihydroxybenzoate + ATP + H+ -> (2,3-Dihydroxybenzoyl)adenylate + Diphosphate in the cytosol. 2,3-dihydroxybenzoate adenylate synthase (EC 2.7.7.58), no gene assigned.
- 3 (2,3-Dihydroxybenzoyl)adenylate + 3 L-seryl-AMP -> 6 AMP + Enterochelin + 6 H+ in the cytosol. Enterochelin synthase, no gene assigned.
- H+ + 1-hydroxy-2-methyl-2-(E)-butenyl 4-diphosphate + NADH -> H2O + Isopentenyl diphosphate + NAD+ in the cytosol. 1-hydroxy-2-methyl-2-(E)-butenyl 4-diphosphate reductase (ipdp) (EC 1.17.1.2), encoded by WP_006194298.1.
- H+ + Octanoyl-ACP (n-C8:0ACP) -> Acyl carrier protein + Octanoate (protein bound) in the cytosol. Lipoyl(octanoyl) transferase, encoded by WP_006195166.1.
- [4Fe-4S] iron-sulfur cluster + 2 S-Adenosyl-L-methionine + H+ + NAD+ + Octanoate (protein bound) -> [2Fe-2S] iron-sulfur cluster + 2 5'-Deoxyadenosine + 2 Fe2+ + Lipoate (protein bound) + 2 L-Methionine + NADH in the cytosol. Lipoate synthase, encoded by WP_006197693.1.
- [2Fe-2S] iron-sulfur cluster + S-Adenosyl-L-methionine + Dethiobiotin -> [2Fe-1S] desulfurated iron-sulfur cluster + Biotin + 5'-Deoxyadenosine + H+ + L-Methionine in the cytosol. Biotin synthase, encoded by WP_006198084.1.
- [2Fe-1S] desulfurated iron-sulfur cluster + IscS with bound sulfur + IscU scaffold protein -> 4 H+ + IscS sulfur acceptor protein + IscU with bound [2Fe-2S] cluster in the cytosol. ISC [2Fe-2S] regeneration, encoded by (WP_006194563.1 and WP_042201636.1) or (WP_006195150.1 and WP_042201636.1).
- L-Cysteine + IscS sulfur acceptor protein -> L-Alanine + IscS with bound sulfur in the cytosol. ISC Cysteine desulfuration, encoded by WP_006194563.1 or WP_006195150.1 or WP_006195727.1.
- FADH2 + 2 Fe2+ + 2 IscS with bound sulfur + IscU with bound [2Fe-2S] cluster -> FAD + 6 H+ + 2 IscS sulfur acceptor protein + IscU with two bound [2Fe-2S] clusters in the cytosol. ISC [2Fe-2S] Synthesis II, encoded by (WP_006194563.1 and WP_042201636.1) or (WP_006195150.1 and WP_042201636.1).
- FADH2 + 2 H+ + IscU with two bound [2Fe-2S] clusters -> FAD + IscU with bound [4Fe-4S] cluster in the cytosol. ISC [4Fe-4S] Reduction, encoded by (WP_006194563.1 and WP_042201636.1) or (WP_006195150.1 and WP_042201636.1).
- 4 H+ + IscU with bound [4Fe-4S] cluster -> [4Fe-4S] iron-sulfur cluster + IscU scaffold protein in the cytosol. ISC [4Fe-4S] Transfer, encoded by (WP_006194563.1 and WP_042201636.1) or (WP_006195150.1 and WP_042201636.1).
- 4 H+ + IscU with bound [2Fe-2S] cluster -> [2Fe-2S] iron-sulfur cluster + IscU scaffold protein in the cytosol. ISC [2Fe-2S] Transfer, encoded by (WP_006194563.1 and WP_042201636.1) or (WP_006195150.1 and WP_042201636.1).
- [2Fe-1S] desulfurated iron-sulfur cluster + ATP + H2O + SufBCD scaffold complex + SufSE with bound sulfur -> ADP + 5 H+ + Phosphate + SufBCD with bound [2Fe-2S] cluster + SufSE sulfur acceptor complex in the cytosol. SUF [2Fe-2S] regeneration, encoded by (WP_006194430.1 and WP_006194431.1 and WP_006194432.1 and WP_006197168.1 and WP_006198258.1) or (WP_006194430.1 and WP_006194431.1 and WP_006194432.1 and WP_006198258.1 and WP_006198655.1).
- 4 H+ + SufBCD with bound [2Fe-2S] cluster -> [2Fe-2S] iron-sulfur cluster + SufBCD scaffold complex in the cytosol. SUF [2Fe-2S] Transfer, no gene assigned.
- L-Cysteine + SufSE sulfur acceptor complex -> L-Alanine + SufSE with bound sulfur in the cytosol. SUF Cysteine desulfuration, encoded by (WP_006197168.1 and WP_006198258.1) or (WP_006198258.1 and WP_006198655.1).
- 3-Methyl-2-oxobutanoate + H2O + 5,10-Methylenetetrahydrofolate -> 2-Dehydropantoate + 5,6,7,8-Tetrahydrofolate in the cytosol. 3-methyl-2-oxobutanoate hydroxymethyltransferase (EC 2.1.2.11), encoded by WP_042201503.1.
- 2-Dehydropantoate + H+ + NADPH -> NADP+ + (R)-Pantoate in the cytosol. 2-dehydropantoate 2-reductase (EC 1.1.1.169), encoded by WP_006194092.1 or WP_006195321.1 or WP_006196053.1.
- H2O + NAD+ -> AMP + 2 H+ + NMN in the cytosol. NAD diphosphatase (EC 3.6.1.9), encoded by WP_006197589.1.
- ATP + H+ + NMN -> NAD+ + Diphosphate in the cytosol. Nicotinamide-nucleotide adenylyltransferase (EC 2.7.7.18), encoded by WP_006197156.1.
- ATP + NAD+ -> ADP + H+ + NADP+ in the cytosol. NAD kinase (EC 2.7.1.23), encoded by WP_006199113.1 or WP_017804282.1.
- ATP + H2O + Nicotinate + 5-Phospho-alpha-D-ribose 1-diphosphate -> ADP + Nicotinate D-ribonucleotide + Phosphate + Diphosphate in the cytosol. Nicotinic acid mononucleotide pyrophosphorylase (EC 6.3.4.21), encoded by WP_006194421.1.
- N-((R)-4-Phosphopantothenoyl)-L-cysteine + H+ -> CO2 + Pantetheine 4'-phosphate in the cytosol. Phosphopantothenoylcysteine decarboxylase (EC 4.1.1.36), encoded by WP_006197074.1.
- ATP + H+ + Pantetheine 4'-phosphate -> Dephospho-CoA + Diphosphate in the cytosol. Pantetheine-phosphate adenylyltransferase (EC 2.7.7.3), encoded by WP_006195311.1.
- ATP + Dephospho-CoA -> ADP + CoA + H+ in the cytosol. Dephospho-CoA kinase (EC 2.7.1.24), encoded by WP_006195990.1.
- ATP + H+ + L-Serine <-> Diphosphate + L-seryl-AMP in the cytosol. (L-seryl)adenylate synthase, encoded by WP_017804093.1 or WP_017804327.1.

Genes: WP_006198087.1, WP_006194809.1, WP_006196711.1, WP_006194301.1, WP_006194846.1, WP_006197974.1, WP_006195453.1, WP_006198084.1, WP_006196947.1, WP_006197610.1, WP_006198584.1, WP_017804229.1, WP_006196544.1, WP_006195829.1, WP_006194109.1, WP_006195281.1, WP_006194373.1, WP_006194857.1, WP_006194298.1, WP_006195848.1, WP_006197960.1, WP_006194377.1, WP_006196584.1, WP_006195990.1, WP_006194092.1, WP_006195321.1, WP_006196053.1, WP_042202174.1, WP_006195632.1, WP_006198008.1, WP_006199249.1, WP_006196296.1, WP_006196811.1, WP_006194159.1, WP_006198929.1, WP_006194726.1, WP_006199061.1, WP_006198231.1, WP_006196074.1, WP_006198777.1, WP_006197391.1, WP_006194200.1, WP_006197309.1, WP_006195233.1, WP_006197425.1, WP_006198142.1, WP_006194284.1, WP_006196561.1, WP_006197173.1, WP_006194563.1, WP_042201636.1, WP_006195150.1, WP_017804401.1, WP_006195727.1, WP_006195101.1, WP_006196695.1, WP_006195166.1, WP_006197693.1, WP_042202846.1, WP_071839288.1, WP_042201503.1, WP_006197589.1, WP_006199113.1, WP_017804282.1, WP_006194421.1, WP_006197156.1, WP_017804231.1, WP_006195911.1, WP_006194419.1, WP_042202854.1, WP_006198362.1, WP_006195918.1, WP_006195977.1, WP_006198790.1, WP_006198922.1, WP_006199109.1, WP_006198057.1, WP_006198305.1, WP_006197810.1, WP_006197074.1, WP_006194874.1, WP_017804135.1, WP_006195311.1, WP_006198874.1, WP_006198369.1, WP_006197734.1, WP_006194430.1, WP_006194431.1, WP_006194432.1, WP_006197168.1, WP_006198258.1, WP_006198655.1, WP_017804093.1, WP_017804327.1, WP_006195069.1, WP_006199250.1, WP_006194123.1, WP_006194091.1, WP_006196064.1, WP_006196063.1, WP_006196026.1, WP_006198033.1, WP_006197154.1, WP_006196027.1, WP_006198216.1, WP_006195989.1, WP_006199076.1

Subsystem: Cofactor and Prosthetic Group Biosynthesis